Organism: Amedibacterium intestinale 9CBEGH2, genome GCF_010537335.1 (Erysipelotrichia); 1 of 15 orthologous groups of one pathway present.

- NuoI, Formate hydrogenlyase subunit 6/NADH:ubiquinone oxidoreductase 23 kD subunit (chain I) (COG1143; EC 7.1.1.2): A9CBEGH2_RS03880 (WP_118361933.1, 200 aa)
  a ubiquinone + NADH + 5 H(+)(in) = a ubiquinol + NAD(+) + 4 H(+)(out)
Not found in this genome: NuoB (COG0377), NuoD (COG0649), NuoK (COG0713), NuoA (COG0838), NuoJ (COG0839), NuoC (COG0852), NuoH (COG1005), NuoN (COG1007), NuoM (COG1008), NuoL (COG1009), NuoG (COG1034), NuoF (COG1894), NuoE (COG1905), NDUFA12 (COG3761)

Pathway or system: NADH dehydrogenase.
